One subsystem of EMBL GEMs Moraxella caviae CCUG 355, a genome-scale metabolic model of Moraxella caviae CCUG 355: 6 reactions and 1 gene.
The model file names no subsystems; reactions are grouped by the subsystem or pathway that their identifiers have in BiGG, VMH, KEGG or MetaCyc, so a group may be only a fragment of its pathway.

reaction | equation | compartment | EC | gene rule | PMID
3 4 dihydroxyphenylacetate 2 3 dioxygenase | O2 + 3-4-Dihydroxyphenylacetate -> H+ + 2-Hydroxy-5-carboxymethylmuconate-Semialdehyde | cytosol | 1.13.11.15 | - | -
4 carboxy 2 hydroxymuconate 6 semialdehyde dehydrogenase | H2O + Nicotinamide adenine dinucleotide + 2-Hydroxy-5-carboxymethylmuconate-Semialdehyde -> 2 H+ + Nicotinamide adenine dinucleotide - reduced + 5-Carboxymethyl-2-hydroxymuconate | cytosol | 1.2.1.60 | - | -
5 carboxymethyl 2 hydroxymuconate delta isomerase | 5-Carboxymethyl-2-hydroxymuconate -> 5-Carboxy-2-oxohept-3-enedioate | cytosol | 5.3.3.10 | - | -
5 carboxy 2 oxohept 3 enedioate decarboxylation | H+ + 5-Carboxy-2-oxohept-3-enedioate -> CO2 + 2-Hydroxyhepta-2-4-dienedioate | cytosol | - | WP_078275843.1 | -
2hh24dd hydratase | H2O + 2-Hydroxyhepta-2-4-dienedioate -> 4-Hydroxy-2-ketopimelate | cytosol | - | - | -
4h2kpi Lyase | 4-Hydroxy-2-ketopimelate -> Pyruvate + Succinic semialdehyde | cytosol | 4.1.2.52 | - | -

Subsystem: 4 hydroxyphenylacetate catabolism